Protein homeostasis > proteolysis > cysteine-type peptidase activities > C1-class protease (Papain)
Trochodendron aralioides, MapMan bin assignment (PLAZA 5.0)

Identifier: 19.4.1.1
Parent bin: Protein homeostasis > proteolysis > cysteine-type peptidase activities

Genes assigned to this bin (26):
TAR626G1075, TAR698G0002, TAR625G1275, TAR627G0242, TAR381G1282, TAR626G0770, TAR068G0003, TAR628G0278, TAR633G1788, TAR374G0176, TAR624G1160, TAR376G1245, TAR627G0072, TAR629G1136, TAR636G0095, TAR636G3591, TAR628G0214, TAR624G1118, TAR625G0200, TAR636G2991, TAR628G0688, TAR376G1181, TAR626G0651, TAR381G1252, TAR381G1452,
TAR625G0982
